Organism: Phyllostachys edulis
Source: MapMan bin assignment (PLAZA 5.0)

Genes assigned to this bin (10):
PH02Gene01264, PH02Gene01660, PH02Gene03876, PH02Gene05604, PH02Gene11067, PH02Gene19871, PH02Gene25161, PH02Gene27670, PH02Gene31278, PH02Gene37297

MapMan bin: Solute transport > carrier-mediated transport > IT superfamily > DASS family > dicarboxylate:malate antiporter (DIT)
Identifier: 24.2.7.1.2
Parent bin: Solute transport > carrier-mediated transport > IT superfamily > DASS family
